Organism: Ferruginibacter albus KIS38-8, genome GCF_020042285.1 (Bacteroidota); 5 of 7 orthologous groups of one pathway present.

- SsuD, Pyrimidine monooxygenase RutA (COG2141; EC 1.14.99.46): K9M53_RS02425 (WP_224017658.1, 343 aa)
  (1) uracil + FMNH2 + NADH + O2 = (Z)-3-ureidoacrylate + FMN + NAD(+) + H2O + H(+). (2) thymine + FMNH2 + NADH + O2 = (Z)-2-methylureidoacrylate + FMN + NAD(+) + H2O + H(+)
- PncA, Ureidoacrylate amidohydrolase (COG1335; EC 3.5.1.110): K9M53_RS12390 (WP_224015323.1, 187 aa)
  (1) (Z)-3-ureidoacrylate + H2O + H(+) = (Z)-3-aminoacrylate + NH4(+) + CO2. (2) (Z)-2-methylureidoacrylate + H2O + H(+) = (Z)-2-methylaminoacrylate + NH4(+) + CO2
- RidA, Enamine deaminase RidA (COG0251; EC 3.5.99.10): K9M53_RS12750 (WP_224015460.1, 128 aa), K9M53_RS14320 (WP_224016153.1, 128 aa)
  (1) 2-iminobutanoate + H2O = 2-oxobutanoate + NH4(+). (2) 2-iminopropanoate + H2O = pyruvate + NH4(+)
- NfnB, Malonic semialdehyde reductase (COG0778; EC 1.1.1.298): K9M53_RS01820 (WP_224017426.1, 200 aa)
  3-hydroxypropanoate + NADP(+) = 3-oxopropanoate + NADPH + H(+)
- YdfG, 3-hydroxy acid dehydrogenase (COG4221; 1.1.1.298;EC 1.1.1.381): K9M53_RS14255 (WP_224016119.1, 253 aa)
  3-hydroxypropanoate + NADP(+) = 3-oxopropanoate + NADPH + H(+); L-allo-threonine + NADP(+) = aminoacetone + CO2 + NADPH
Not found in this genome: RutF (COG1853), UraA (COG2233)

Pathway or system: Pyrimidine degradation.
